Organism: Eragrostis curvula
Source: MapMan bin assignment (PLAZA 5.0)

Genes assigned to this bin (8):
EJB05_52638, EJB05_19068, EJB05_19993, EJB05_45515, EJB05_24039, EJB05_57034, EJB05_25449, EJB05_36830

MapMan bin: Multi-process regulation > Rop-GTPase regulatory system > small GTPase (ROP)
Identifier: 27.4.1
Parent bin: Multi-process regulation > Rop-GTPase regulatory system
